L-lysine biosynthesis via AAA pathway in Lutibacter flavus

Class: Amino-acid biosynthesis. Proteins placed by automatic annotation (unreviewed entries).

Sub-pathway: L-lysine from L-alpha-aminoadipate (fungal route)
Step 3 of 3: saccharopine dehydrogenase (NAD(+), L-lysine-forming) (EC 1.5.1.7). Genes: SAMN04488111_3038 (A0A238Z2Q3)
  L-saccharopine + NAD(+) + H2O = L-lysine + 2-oxoglutarate + NADH + H(+) [RHEA:12440]
